Valine, leucine and isoleucine degradation in Rhodospirillum centenum SW SW ATCC 51521
Subsystem of EMBL GEMs Rhodospirillum centenum SW SW ATCC 51521, a genome-scale metabolic model of Rhodospirillum centenum SW SW ATCC 51521. It holds 5 reactions and 3 genes.
The model file names no subsystems; reactions are grouped by the subsystem or pathway that their identifiers have in BiGG, VMH, KEGG or MetaCyc, so a group may be only a fragment of its pathway.

1. 3-hydroxyacyl-CoA dehydratase (3-hydroxyisobutyryl-CoA) (mitochondria) (ECOAH12), EC 4.2.1.17
   H2O + 2-Methylprop-2-enoyl-CoA => (S)-3-Hydroxyisobutyryl-CoA  (cytosol)

2. 2 Methylprop 2 enoyl CoA  2 Methylbut 2 enoyl CoA (ECOAH9ir), EC 4.2.1.17
   H2O + Trans-2-Methylbut-2-enoyl-CoA <=> (S)-3-Hydroxy-2-methylbutyryl-CoA  (cytosol)

3. 3 hydroxyacyl CoA dehydrogenase  2 Methylacetoacetyl CoA (HACD9), EC 1.1.1.35
   NAD+ + (S)-3-Hydroxy-2-methylbutyryl-CoA <=> H+ + NADH + 2-Methyl-3-acetoacetyl-CoA  (cytosol)
   Genes: WP_012567128.1

4. 2-Methylacetyl-CoA thiolase (MACCOAT), EC 2.3.1.9
   CoA + 2-Methyl-3-acetoacetyl-CoA => Acetyl-CoA + Propanoyl-CoA  (cytosol)
   Genes: WP_012567129.1 or WP_012569063.1

5. 2-oxoisovalerate dehydrogenase (acylating; 3-methyl-2-oxopentanoate) (OIVD3), EC 1.2.1.25
   (S)-3-Methyl-2-oxopentanoate + CoA + NAD+ => CO2 + NADH + 2-Methylbutanoyl-CoA  (cytosol)